Organism: Rattus norvegicus (translated from human by orthology)

Regulation collected from pathway and interaction resources:
1. Signalling regulators without a cited paper, each acts on [this gene product]: Cdk2 [PhosphoSite, iPTMnet]
2. Transcription factors without a cited paper, each regulates transcription of [this gene product]: E2f4 [PAZAR, RegNetwork, TRED, DoRothEA confidence A]

Target: Aldh5a1
Identifier: A0A8I5ZLJ2